# Lipoic acid metabolism - Mesoplasma melaleucae
KEGG pathway eml00785
Organism: Mesoplasma melaleucae (Prokaryotes > Bacteria > Mycoplasmatota > Mesoplasma)
The steps and any description are KEGG's general ones. This genome's genes are matched to them by orthology.
Class: Metabolism > Metabolism of cofactors and vitamins

Pyruvate oxidation, pyruvate => acetyl-CoA (module M00307, complete in this genome):
1) Pyruvate + Thiamin diphosphate => 2-(alpha-Hydroxyethyl)thiamine diphosphate. Pyruvate + Thiamin diphosphate <=> 2-(alpha-Hydroxyethyl)thiamine diphosphate + CO2 (R00014, EC 1.2.4.1). Catalysed by pyruvate dehydrogenase E1 component subunit alpha: pdhA (EMELA_v1c00540); pyruvate dehydrogenase E1 component subunit beta: pdhB (EMELA_v1c00550).
2) 2-(alpha-Hydroxyethyl)thiamine diphosphate + Enzyme N6-(lipoyl)lysine <=> [Dihydrolipoyllysine-residue acetyltransferase] S-acetyldihydrolipoyllysine + Thiamin diphosphate (R03270, EC 1.2.4.1). Catalysed by pyruvate dehydrogenase E1 component subunit alpha: pdhA; pyruvate dehydrogenase E1 component subunit beta: pdhB.
3) [Dihydrolipoyllysine-residue acetyltransferase] S-acetyldihydrolipoyllysine => Acetyl-CoA + Enzyme N6-(dihydrolipoyl)lysine. Acetyl-CoA + Enzyme N6-(dihydrolipoyl)lysine <=> CoA + [Dihydrolipoyllysine-residue acetyltransferase] S-acetyldihydrolipoyllysine (R02569, EC 2.3.1.12). Catalysed by pyruvate dehydrogenase E2 component (dihydrolipoyllysine-residue acetyltransferase): pdhC (EMELA_v1c00560).
Alternative to steps 1-3: Pyruvate => Acetyl-CoA. Pyruvate + CoA + NAD+ <=> Acetyl-CoA + CO2 + NADH + H+ (R00209, EC 1.2.1.104). Catalysed by pyruvate dehydrogenase E1 component subunit alpha: pdhA; pyruvate dehydrogenase E1 component subunit beta: pdhB; dihydrolipoyl dehydrogenase: pdhD (EMELA_v1c00570); pyruvate dehydrogenase E2 component (dihydrolipoyllysine-residue acetyltransferase): pdhC.
4) Enzyme N6-(dihydrolipoyl)lysine <=> Enzyme N6-(lipoyl)lysine. Enzyme N6-(dihydrolipoyl)lysine + NAD+ <=> Enzyme N6-(lipoyl)lysine + NADH + H+ (R07618, EC 1.8.1.4). Catalysed by dihydrolipoyl dehydrogenase: pdhD.

Further reactions:
Dihydrolipoylprotein <=> Lipoylprotein. Dihydrolipoylprotein + NAD+ <=> Lipoylprotein + NADH + H+ (R03815, EC 1.8.1.4). Catalysed by dihydrolipoyl dehydrogenase: pdhD.
(R)-Lipoate => Lipoyl-AMP. ATP + (R)-Lipoate <=> Diphosphate + Lipoyl-AMP (R07770, EC 6.3.1.20). Catalysed by lipoate---protein ligase: lplA (EMELA_v1c00530).
Octanoic acid => [Lipoyl-carrier protein E2]-N6-octanoyl-L-lysine. ATP + Octanoic acid + Lipoyl-carrier protein E2 <=> [Lipoyl-carrier protein E2]-N6-octanoyl-L-lysine + AMP + Diphosphate (R12429, EC 6.3.1.20). Catalysed by lipoate---protein ligase: lplA.
(R)-Lipoate => Lipoylprotein. ATP + (R)-Lipoate + Glycine cleavage system H <=> Lipoylprotein + AMP + Diphosphate (R12433, EC 6.3.1.20). Catalysed by lipoate---protein ligase: lplA.
Dihydrolipoate => Dihydrolipoyl-AMP. ATP + Dihydrolipoate <=> Dihydrolipoyl-AMP + Diphosphate (R12434). Catalysed by lipoate---protein ligase: lplA.
(R)-Lipoate => Enzyme N6-(lipoyl)lysine. ATP + (R)-Lipoate + Lipoyl-carrier protein E2 <=> Enzyme N6-(lipoyl)lysine + AMP + Diphosphate (R12449, EC 6.3.1.20). Catalysed by lipoate---protein ligase: lplA.

Compounds on the reference map, across all species:
CO2; Ammonia; Pyruvate; Acetyl-CoA; 2-Oxoglutarate; Glycine; Thiamin diphosphate; Succinyl-CoA; Tetrahydrofolate; 3-Methyl-2-oxobutanoic acid; 5,10-Methylenetetrahydrofolate; 4-Methyl-2-oxopentanoate; 2-Oxoadipate; Glutaryl-CoA; 2-Methylpropanoyl-CoA; (S)-3-Methyl-2-oxopentanoic acid; [Protein]-S8-aminomethyldihydrolipoyllysine; Octanoyl-CoA; Lipoylprotein; Dihydrolipoate; 3-Methylbutanoyl-CoA; Dihydrolipoylprotein; 2-(alpha-Hydroxyethyl)thiamine diphosphate; 3-Carboxy-1-hydroxypropyl-ThPP; Octanoyl-[acp]; [Dihydrolipoyllysine-residue succinyltransferase] S-glutaryldihydrolipoyllysine; Octanoic acid; Enzyme N6-(lipoyl)lysine; Enzyme N6-(dihydrolipoyl)lysine; 3-Methyl-1-hydroxybutyl-ThPP; [Dihydrolipoyllysine-residue (2-methylpropanoyl)transferase] S-(3-methylbutanoyl)dihydrolipoyllysine; 2-Methyl-1-hydroxypropyl-ThPP; [Dihydrolipoyllysine-residue (2-methylpropanoyl)transferase] S-(2-methylpropanoyl)dihydrolipoyllysine; 2-Methyl-1-hydroxybutyl-ThPP; [Dihydrolipoyllysine-residue (2-methylpropanoyl)transferase] S-(2-methylbutanoyl)dihydrolipoyllysine; (S)-2-Methylbutanoyl-CoA; Lipoyl-AMP; (R)-Lipoate; [Dihydrolipoyllysine-residue succinyltransferase] S-succinyldihydrolipoyllysine; [Dihydrolipoyllysine-residue acetyltransferase] S-acetyldihydrolipoyllysine; [Glycine cleavage system H]-N6-octanoyl-L-lysine; [Lipoyl-carrier protein E2]-N6-octanoyl-L-lysine; Dihydrolipoyl-AMP; 4-Carboxy-1-hydroxybutyryl-ThPP

Modules complete in this genome:
Pyruvate oxidation, pyruvate => acetyl-CoA (M00307)

Related pathways:
Citrate cycle (TCA cycle); Glycine, serine and threonine metabolism; Valine, leucine and isoleucine degradation; Pyruvate metabolism
